Organism: Mus musculus (translated from human by orthology)

Regulation collected from pathway and interaction resources:
1. Binding partners, no direction known: Adarb1 [HINT, HuRI; PMID 33961781]; Dhx15 [HINT, HuRI, IntAct; PMID 29021621, 32179686, 32296183]; Prkra [HINT, HuRI, IntAct; PMID 33961781, 34133714, 21900206, 32296183]

Target: Nkrf
Identifier: Q8BY02
Protein name: NF-kappa-B-repressing factor